Tetrahydrofolate interconversion in Terrimesophilobacter mesophilus

Class: One-carbon metabolism. Proteins placed by automatic annotation (unreviewed entries).

Member: glycine hydroxymethyltransferase (EC 2.1.2.1). Genes: glyA (E3N84_05805, A0A4R8V8X8)
  (6R)-5,10-methylene-5,6,7,8-tetrahydrofolate + glycine + H2O = (6S)-5,6,7,8-tetrahydrofolate + L-serine [RHEA:15481]
Member: methylenetetrahydrofolate dehydrogenase (NADP(+)) (EC 1.5.1.5); methenyltetrahydrofolate cyclohydrolase (EC 3.5.4.9). Genes: folD (E3N84_05800, A0A4R8VBX0)
  (6R)-5,10-methylene-5,6,7,8-tetrahydrofolate + NADP(+) = (6R)-5,10-methenyltetrahydrofolate + NADPH [RHEA:22812]
  (6R)-5,10-methenyltetrahydrofolate + H2O = (6R)-10-formyltetrahydrofolate + H(+) [RHEA:23700]
